Pathway: Aminoacyl-tRNA biosynthesis - Dissulfurimicrobium hydrothermale
KEGG pathway dhr00970
Organism: Dissulfurimicrobium hydrothermale (Prokaryotes > Bacteria > Deltaproteobacteria > Dissulfurimicrobium)
The steps and any description are KEGG's general ones. This genome's genes are matched to them by orthology.
Class: Genetic Information Processing > Translation

Reactions:
  L-Tyrosine => L-Tyrosyl-tRNA(Tyr). ATP + L-Tyrosine + tRNA(Tyr) <=> AMP + Diphosphate + L-Tyrosyl-tRNA(Tyr) (R02918, EC 6.1.1.1). Catalysed by tyrosyl-tRNA synthetase: tyrS (LGS26_00620).
  L-Alanine => L-Alanyl-tRNA. ATP + L-Alanine + tRNA(Ala) <=> AMP + Diphosphate + L-Alanyl-tRNA (R03038, EC 6.1.1.7). Catalysed by alanyl-tRNA synthetase: alaS (LGS26_03210).
  L-Arginine => L-Arginyl-tRNA(Arg). ATP + L-Arginine + tRNA(Arg) <=> AMP + Diphosphate + L-Arginyl-tRNA(Arg) (R03646, EC 6.1.1.19). Catalysed by arginyl-tRNA synthetase: argS (LGS26_02010).
  L-Asparaginyl-tRNA(Asn) => L-Aspartyl-tRNA(Asn). L-Asparaginyl-tRNA(Asn) + L-Glutamate + Orthophosphate + ADP <=> L-Aspartyl-tRNA(Asn) + L-Glutamine + ATP + H2O (R04212, EC 6.3.5.6). Catalysed by aspartyl-tRNA(Asn)/glutamyl-tRNA(Gln) amidotransferase subunit A: gatA (LGS26_09100); aspartyl-tRNA(Asn)/glutamyl-tRNA(Gln) amidotransferase subunit B: gatB (LGS26_01300); aspartyl-tRNA(Asn)/glutamyl-tRNA(Gln) amidotransferase subunit C: gatC (LGS26_09105).
  L-Cysteine => L-Cysteinyl-tRNA(Cys). ATP + L-Cysteine + tRNA(Cys) <=> AMP + Diphosphate + L-Cysteinyl-tRNA(Cys) (R03650, EC 6.1.1.16). Catalysed by cysteinyl-tRNA synthetase: cysS (LGS26_02740), cysS (LGS26_07300).
  Glutaminyl-tRNA => L-Glutamyl-tRNA(Gln). Glutaminyl-tRNA + L-Glutamate + Orthophosphate + ADP <=> L-Glutamyl-tRNA(Gln) + L-Glutamine + ATP + H2O (R03905, EC 6.3.5.7). Catalysed by aspartyl-tRNA(Asn)/glutamyl-tRNA(Gln) amidotransferase subunit A: gatA; aspartyl-tRNA(Asn)/glutamyl-tRNA(Gln) amidotransferase subunit B: gatB; aspartyl-tRNA(Asn)/glutamyl-tRNA(Gln) amidotransferase subunit C: gatC.
  Glycine => Glycyl-tRNA(Gly). ATP + Glycine + tRNA(Gly) <=> AMP + Diphosphate + Glycyl-tRNA(Gly) (R03654, EC 6.1.1.14). Catalysed by glycyl-tRNA synthetase alpha chain: LGS26_00550; glycyl-tRNA synthetase beta chain: glyS (LGS26_00545).
  L-Histidine => L-Histidyl-tRNA(His). ATP + L-Histidine + tRNA(His) <=> AMP + Diphosphate + L-Histidyl-tRNA(His) (R03655, EC 6.1.1.21). Catalysed by histidyl-tRNA synthetase: hisS (LGS26_06285).
  L-Isoleucine => L-Isoleucyl-tRNA(Ile). ATP + L-Isoleucine + tRNA(Ile) <=> AMP + Diphosphate + L-Isoleucyl-tRNA(Ile) (R03656, EC 6.1.1.5). Catalysed by isoleucyl-tRNA synthetase: ileS (LGS26_09585).
  L-Leucine => L-Leucyl-tRNA. ATP + L-Leucine + tRNA(Leu) <=> AMP + Diphosphate + L-Leucyl-tRNA (R03657, EC 6.1.1.4). Catalysed by leucyl-tRNA synthetase: leuS (LGS26_04955).
  L-Lysine => L-Lysyl-tRNA. ATP + L-Lysine + tRNA(Lys) <=> AMP + Diphosphate + L-Lysyl-tRNA (R03658, EC 6.1.1.6). Catalysed by lysyl-tRNA synthetase, class II: lysS (LGS26_06950).
  L-Methionine => L-Methionyl-tRNA. ATP + L-Methionine + tRNA(Met) <=> AMP + Diphosphate + L-Methionyl-tRNA (R03659, EC 6.1.1.10). Catalysed by methionyl-tRNA synthetase: metG (LGS26_08690).
  L-Methionyl-tRNA + 10-Formyltetrahydrofolate <=> Tetrahydrofolate + N-Formylmethionyl-tRNA (R03940, EC 2.1.2.9). Catalysed by methionyl-tRNA formyltransferase: fmt (LGS26_03980).
  L-Phenylalanine => L-Phenylalanyl-tRNA(Phe). ATP + L-Phenylalanine + tRNA(Phe) <=> AMP + Diphosphate + L-Phenylalanyl-tRNA(Phe) (R03660, EC 6.1.1.20). Catalysed by phenylalanyl-tRNA synthetase alpha chain: pheS (LGS26_00465); phenylalanyl-tRNA synthetase beta chain: pheT (LGS26_00470).
  L-Proline => L-Prolyl-tRNA(Pro). ATP + L-Proline + tRNA(Pro) <=> AMP + Diphosphate + L-Prolyl-tRNA(Pro) (R03661, EC 6.1.1.15). Catalysed by prolyl-tRNA synthetase: LGS26_00140.
  L-Serine => L-Seryl-tRNA(Ser). ATP + L-Serine + tRNA(Ser) <=> AMP + Diphosphate + L-Seryl-tRNA(Ser) (R03662, EC 6.1.1.11). Catalysed by seryl-tRNA synthetase: serS (LGS26_02090).
  L-Threonine => L-Threonyl-tRNA(Thr). ATP + L-Threonine + tRNA(Thr) <=> AMP + Diphosphate + L-Threonyl-tRNA(Thr) (R03663, EC 6.1.1.3). Catalysed by threonyl-tRNA synthetase: thrS (LGS26_00445).
  L-Tryptophan => L-Tryptophanyl-tRNA(Trp). ATP + L-Tryptophan + tRNA(Trp) <=> AMP + Diphosphate + L-Tryptophanyl-tRNA(Trp) (R03664, EC 6.1.1.2). Catalysed by tryptophanyl-tRNA synthetase: trpS (LGS26_00405).
  L-Valine => L-Valyl-tRNA(Val). ATP + L-Valine + tRNA(Val) <=> AMP + Diphosphate + L-Valyl-tRNA(Val) (R03665, EC 6.1.1.9). Catalysed by valyl-tRNA synthetase: LGS26_01230.
  L-Aspartate => L-Aspartyl-tRNA(Asp). tRNA(Asp) + L-Aspartate + ATP <=> L-Aspartyl-tRNA(Asp) + Diphosphate + AMP (R05577, EC 6.1.1.12). Catalysed by aspartyl-tRNA synthetase: aspS (LGS26_06280).
  L-Glutamate => L-Glutamyl-tRNA(Glu). tRNA(Glu) + L-Glutamate + ATP <=> L-Glutamyl-tRNA(Glu) + Diphosphate + AMP (R05578, EC 6.1.1.17). Catalysed by glutamyl-tRNA synthetase: gltX (LGS26_02295).
  L-Serine => L-Seryl-tRNA(Sec). ATP + L-Serine + tRNA(Sec) <=> AMP + Diphosphate + L-Seryl-tRNA(Sec) (R08218, EC 6.1.1.11). Catalysed by seryl-tRNA synthetase: serS.
  L-Seryl-tRNA(Sec) => L-Selenocysteinyl-tRNA(Sec). L-Seryl-tRNA(Sec) + Selenophosphoric acid <=> L-Selenocysteinyl-tRNA(Sec) + Orthophosphate (R08219, EC 2.9.1.1). Catalysed by L-seryl-tRNA(Ser) seleniumtransferase: selA (LGS26_08920).

Other genes on the map:
  LGS26_03240: tRNA-Ala [K14218]
  LGS26_04035: tRNA-Ala [K14218]
  LGS26_06550: tRNA-Ala [K14218]
  LGS26_02215: tRNA-Arg [K14219]
  LGS26_03175: tRNA-Arg [K14219]
  LGS26_07685: tRNA-Arg [K14219]
  LGS26_07760: tRNA-Arg [K14219]
  LGS26_03255: tRNA-Asn [K14220]
  LGS26_01055: tRNA-Asp [K14221]
  LGS26_06765: tRNA-Cys [K14222]
  LGS26_04150: tRNA-Gln [K14223]
  LGS26_08170: tRNA-Gln [K14223]
  LGS26_05010: tRNA-Glu [K14224]
  LGS26_08655: tRNA-Glu [K14224]
  LGS26_01870: tRNA-Gly [K14225]
  LGS26_04265: tRNA-Gly [K14225]
  LGS26_08130: tRNA-Gly [K14225]
  LGS26_08875: tRNA-His [K14226]
  LGS26_03235: tRNA-Ile [K14227]
  LGS26_03215: tRNA-Leu [K14228]
  LGS26_03485: tRNA-Leu [K14228]
  LGS26_05060: tRNA-Leu [K14228]
  LGS26_07755: tRNA-Leu [K14228]
  LGS26_08495: tRNA-Leu [K14228]
  LGS26_00875: tRNA-Lys [K14229]
  LGS26_05015: tRNA-Lys [K14229]
  LGS26_01665: tRNA-Met [K14230]
  LGS26_03295: tRNA-Met [K14230]
  LGS26_06580: tRNA-Ile [K14230]
  LGS26_06875: tRNA-Phe [K14231]
  LGS26_00710: tRNA-Pro [K14232]
  LGS26_07625: tRNA-Pro [K14232]
  LGS26_07795: tRNA-Pro [K14232]
  LGS26_00250: tRNA-Ser [K14233]
  LGS26_01315: tRNA-Ser [K14233]
  LGS26_09185: tRNA-Ser [K14233]
  LGS26_09190: tRNA-Ser [K14233]
  LGS26_04255: tRNA-Thr [K14234]
  LGS26_04270: tRNA-Thr [K14234]
  LGS26_06995: tRNA-Thr [K14234]
  LGS26_04285: tRNA-Trp [K14235]
  LGS26_04260: tRNA-Tyr [K14236]
  LGS26_00440: tRNA-Val [K14237]
  LGS26_01050: tRNA-Val [K14237]
  LGS26_07745: tRNA-Val [K14237]
  LGS26_00560: tRNA-Sec [K14238]
